MapMan bin: Protein translocation > chloroplast > thylakoid membrane Sec1 translocation system > component SecE1
Species: Eucalyptus grandis
Database: MapMan bin assignment (PLAZA 5.0)
Identifier: 23.1.5.3
Parent bin: Protein translocation > chloroplast > thylakoid membrane Sec1 translocation system

Genes assigned to this bin (3):
- LOC104430737 (preprotein translocase subunit SECE1)
- Eucgr.B01085
- Eucgr.L01274
